L-valine biosynthesis in Streptomyces hoynatensis

Class: Amino-acid biosynthesis. Proteins placed by automatic annotation (unreviewed entries).

Sub-pathway: L-valine from pyruvate
Step 1 of 4: acetolactate synthase (EC 2.2.1.6). Genes: D7294_16710 (A0A3A9YXR6), ilvN (D7294_16705, A0A3A9YYG2)
  2 pyruvate + H(+) = (2S)-2-acetolactate + CO2 [RHEA:25249]
Step 2 of 4: ketol-acid reductoisomerase (NADP(+)) (EC 1.1.1.86); ketol-acid reductoisomerase [NAD(P)(+)] (EC 1.1.1.383). Genes: ilvC (D7294_16700, A0A3A9YXH1)
  (2R)-2,3-dihydroxy-3-methylbutanoate + NADP(+) = (2S)-2-acetolactate + NADPH + H(+) [RHEA:22068]
  (2R,3R)-2,3-dihydroxy-3-methylpentanoate + NADP(+) = (S)-2-ethyl-2-hydroxy-3-oxobutanoate + NADPH + H(+) [RHEA:13493]
Step 3 of 4: dihydroxy-acid dehydratase (EC 4.2.1.9). Genes: ilvD (D7294_10295, A0A3A9Z6H3)
  (2R)-2,3-dihydroxy-3-methylbutanoate = 3-methyl-2-oxobutanoate + H2O [RHEA:24809]
  (2R,3R)-2,3-dihydroxy-3-methylpentanoate = (S)-3-methyl-2-oxopentanoate + H2O [RHEA:27694]
Step 4 of 4: branched-chain-amino-acid transaminase (EC 2.6.1.42). Genes: D7294_16645 (A0A3A9YYX7)
  L-valine + 2-oxoglutarate = 3-methyl-2-oxobutanoate + L-glutamate [RHEA:24813]
  L-leucine + 2-oxoglutarate = 4-methyl-2-oxopentanoate + L-glutamate [RHEA:18321]
  L-isoleucine + 2-oxoglutarate = (S)-3-methyl-2-oxopentanoate + L-glutamate [RHEA:24801]
